One subsystem of AGORA2 Enterobacter cancerogenus ATCC 35316, a genome-scale metabolic model of Enterobacter cancerogenus ATCC 35316, version 2.01: 221 reactions and 105 genes.

- ATP + H2O -> ADP + H+ + phosphate in the cytosol. Demand for ATP, Cytosolic, no gene assigned.
- -> DNA replication in the cytosol. DNA replication, encoded by 500639.8.peg.1533 and 500639.8.peg.189 and 500639.8.peg.2192 and 500639.8.peg.234 and 500639.8.peg.2448 and 500639.8.peg.2561 and 500639.8.peg.2562 and 500639.8.peg.2564 and 500639.8.peg.2948 and 500639.8.peg.344 and 500639.8.peg.3607 and 500639.8.peg.3623 and 500639.8.peg.3649 and 500639.8.peg.4112 and 500639.8.peg.4171 and 500639.8.peg.71 and 500639.8.peg.921.
- -> Protein biosynthesis in the cytosol. Protein biosynthesis, encoded by (500639.8.peg.1034 and 500639.8.peg.1036 and 500639.8.peg.1037 and 500639.8.peg.1038 and 500639.8.peg.1039 and 500639.8.peg.1122 and 500639.8.peg.1743 and 500639.8.peg.1751 and 500639.8.peg.183 and 500639.8.peg.2024 and 500639.8.peg.2046 and 500639.8.peg.2194 and 500639.8.peg.2560 and 500639.8.peg.257 and 500639.8.peg.2673 and 500639.8.peg.2674 and 500639.8.peg.2734 and 500639.8.peg.2735 and 500639.8.peg.2763 and 500639.8.peg.2764 and 500639.8.peg.2765 and 500639.8.peg.2932 and 500639.8.peg.2933 and 500639.8.peg.2969 and 500639.8.peg.2970 and 500639.8.peg.3008 and 500639.8.peg.3154 and 500639.8.peg.3161 and 500639.8.peg.3163 and 500639.8.peg.3164 and 500639.8.peg.3165 and 500639.8.peg.3166 and 500639.8.peg.3168 and 500639.8.peg.3169 and 500639.8.peg.3170 and 500639.8.peg.3171 and 500639.8.peg.3172 and 500639.8.peg.3173 and 500639.8.peg.3174 and 500639.8.peg.3175 and 500639.8.peg.3176 and 500639.8.peg.3177 and 500639.8.peg.3178 and 500639.8.peg.3179 and 500639.8.peg.3180 and 500639.8.peg.3181 and 500639.8.peg.3182 and 500639.8.peg.3183 and 500639.8.peg.3184 and 500639.8.peg.3185 and 500639.8.peg.3186 and 500639.8.peg.3187 and 500639.8.peg.3188 and 500639.8.peg.3208 and 500639.8.peg.3211 and 500639.8.peg.3303 and 500639.8.peg.334 and 500639.8.peg.340 and 500639.8.peg.3450 and 500639.8.peg.359 and 500639.8.peg.3648 and 500639.8.peg.3766 and 500639.8.peg.3785 and 500639.8.peg.3786 and 500639.8.peg.3814 and 500639.8.peg.3834 and 500639.8.peg.3835 and 500639.8.peg.3959 and 500639.8.peg.3961 and 500639.8.peg.3962 and 500639.8.peg.4113 and 500639.8.peg.502 and 500639.8.peg.505 and 500639.8.peg.629 and 500639.8.peg.751 and 500639.8.peg.786 and 500639.8.peg.911) or (500639.8.peg.1034 and 500639.8.peg.1036 and 500639.8.peg.1037 and 500639.8.peg.1038 and 500639.8.peg.1039 and 500639.8.peg.1122 and 500639.8.peg.1743 and 500639.8.peg.1751 and 500639.8.peg.183 and 500639.8.peg.2024 and 500639.8.peg.2046 and 500639.8.peg.2194 and 500639.8.peg.2560 and 500639.8.peg.257 and 500639.8.peg.2673 and 500639.8.peg.2674 and 500639.8.peg.2734 and 500639.8.peg.2735 and 500639.8.peg.2763 and 500639.8.peg.2764 and 500639.8.peg.2765 and 500639.8.peg.2932 and 500639.8.peg.2969 and 500639.8.peg.2970 and 500639.8.peg.3008 and 500639.8.peg.3154 and 500639.8.peg.3161 and 500639.8.peg.3163 and 500639.8.peg.3164 and 500639.8.peg.3165 and 500639.8.peg.3166 and 500639.8.peg.3168 and 500639.8.peg.3169 and 500639.8.peg.3170 and 500639.8.peg.3171 and 500639.8.peg.3172 and 500639.8.peg.3173 and 500639.8.peg.3174 and 500639.8.peg.3175 and 500639.8.peg.3176 and 500639.8.peg.3177 and 500639.8.peg.3178 and 500639.8.peg.3179 and 500639.8.peg.3180 and 500639.8.peg.3181 and 500639.8.peg.3182 and 500639.8.peg.3183 and 500639.8.peg.3184 and 500639.8.peg.3185 and 500639.8.peg.3186 and 500639.8.peg.3187 and 500639.8.peg.3188 and 500639.8.peg.3208 and 500639.8.peg.3211 and 500639.8.peg.3303 and 500639.8.peg.334 and 500639.8.peg.340 and 500639.8.peg.3450 and 500639.8.peg.359 and 500639.8.peg.3648 and 500639.8.peg.3766 and 500639.8.peg.3785 and 500639.8.peg.3786 and 500639.8.peg.3814 and 500639.8.peg.3834 and 500639.8.peg.3835 and 500639.8.peg.3959 and 500639.8.peg.3961 and 500639.8.peg.3962 and 500639.8.peg.502 and 500639.8.peg.505 and 500639.8.peg.751 and 500639.8.peg.786 and 500639.8.peg.911).
- -> RNA transcription in the cytosol. RNA transcription, encoded by 500639.8.peg.153 and 500639.8.peg.2559 and 500639.8.peg.2702 and 500639.8.peg.2766 and 500639.8.peg.2767 and 500639.8.peg.308 and 500639.8.peg.3162 and 500639.8.peg.3209 and 500639.8.peg.3643 and 500639.8.peg.3651 and 500639.8.peg.3770.
Boundary reactions, cytosol, leaves the system: 2-(Hydroxymethyl)phenol; 4-Hydroxy-benzyl alcohol; 5-deoxyribose; 5-Methylthio-D-ribose; S-Adenosyl-4-methylthio-2-oxobutanoate; Hydroquinone; Sodium; Biotin; cardiolipin (tetratetradecanoyl, n-C14:0); cardiolipin (tetrahexadecanoyl, n-C16:0); cardiolipin (tetraoctadecanoyl, n-C18:0); cardiolipin (14-methyl-pentadecanoyl, iso-C16); 5-Deoxyadenosine; KDO(2)-lipid IV(A) with laurate; [ThiS protein].
Boundary reactions, cytosol, both ways: 4,5-dihydroxy-2,3-pentanedione; Produced biomass; 5,6-Dimethylbenzimidazole; Sulfur; Thiocarboxy-[ThiS protein].
Boundary reactions, extracellular space, both ways: (S)-propane-1,2-diol; 1,5-Diaminopentane; 2-Dehydro-3-deoxy-D-gluconate; 2-Demethylmenaquinone 8; (3,4-dihydroxyphenyl)acetate; L-dopa; 3-Hydroxyphenylacetate; (4-hydroxyphenyl)acetaldehyde; 5-Aminosalicylic Acid (Mesalamine); 5-Fluorouracil; 7-Aminoclonazepam; L-cysteate(1-); Acetate; N-Acetyl-5-Aminosalicylic Acid; Acetaldehyde; N-acetyl-D-glucosamine; N-Acetylisoniazid; (R)-Acetoin; Adenosine; Adenosylcobalamin; 2-Oxoglutarate; D-alanine; L-alanine; L-alanyl-L-aspartate; L-alanyl-L-glutamine; L-alanyl-L-glutamate; L-alanylglycine; L-alanyl-L-histidine; L-alanyl-L-leucine; L-alanyl-L-threonine; 7-Amino Nitrozepam; L-arabinose; Arbutin; L-arginine; arsenite; arsenate; L-aspartate; R R 2 3 Butanediol; Biotin; butanesulfonate; calcium(2+); Cob(I)alamin; Cob(II)alamin; Cadmium; cellobiose; L-cysteinylglycine; Chloramphenicol; Choline; Citrate; Chloride; Carbon dioxide; Co2+; Cu2+; Cytidine; Clonazepam; 2-deoxyadenosine; Deoxycytidine; Gemcitabine; 2,2-Difluorodeoxyuridine; Deoxyguanosine; Diacetyl; Deoxyinosine; Dimethyl sulfide; Dimethyl sulfoxide; Dopamine; 2-deoxy-D-ribose; Deoxyuridine; ethanesulfonate; Ethanol; 5-Fluorocytosine; Fe2+; Fe3+; Ferrichrome; Formate; D-Fructose; L-Fucose 1-phosphate; L-fucose; Fumarate; D-Glucose 6-phosphate; D-Galactose; D-Galactarate; D-Galactonate; D-Galacturonate; D-Glucosamine; D-glucose; D-gluconate; D-glucarate(2-); D-glucuronate; L-glutamine; L-glutamate; Glycine; Glycyl-L-asparagine; Glycyl-L-aspartate; glycine betaine; Glycerol; Glycerol 3-phosphate; Gly-Cys; Glycyl-L-glutamine; Glycyl-L-glutamate; Glycylleucine; Glycyl-L-methionine; Glycylphenylalanine; Glycylproline; Glycyl-L-tyrosine; Guanosine; proton; Hydrogen; Water; Hexadecanoate (n-C16:0); hexanesulfonate; Hg2+; L-histidine; Hypoxanthine; L-isoleucine; Inosine; Isethionic acid; Isoniazid; potassium; D-lactate; L-lactate; Lactulose; L-leucine; L-lysine; L-malate; Maltose; Maltohexaose; maltotriose; D-Mannose; D-Mannose 6-phosphate; Melibiose; methanol; D-Methionine; L-methionine; L-methionyl-L-alanine; L-Methionine Sulfoxide; magnesium; Mn2+; D-Mannitol; 3-(n-Morpholino)Propanesulfonic Acid; Menaquinone 8; methanesulfonate; Sodium; Nitrosochloramphenicol; Ammonium; nickel; NMN; Nitrite; Nitrate; Nitrazepam, Benzalin, Neozepam; O2.
Boundary reactions, extracellular space, both ways: octadecanoate (n-C18:0); Ornithine; oxalate(2-); phenylacetate; Lead; p-Cresol; L-phenylalanine; hydrogenphosphate; Pimelate; (R)-Pantothenate; Diphosphate; Phenylpropanoate; L-proline; Putrescine; Pyridoxamine; Pyridoxal; Pyridoxine; R406; R788 (Fostamatinib); D-ribose; L-Rhamnose; Salicin; selenate; selenite; D-serine; L-serine; sulfate; Spermidine; Succinate; sulfoacetate; Taurine; Thiamin; L-threonine; Thymidine; trimethylamine; Trimethylamine N-oxide; Trehalose; L-tryptophan; thiosulfate(2-); tetradecanoate (n-C14:0); L-tyrosine; uracil; Uridine; L-valine; Xanthine; aldehydo-D-xylose; Zinc.

Genes: 500639.8.peg.1533, 500639.8.peg.189, 500639.8.peg.2192, 500639.8.peg.234, 500639.8.peg.2448, 500639.8.peg.2561, 500639.8.peg.2562, 500639.8.peg.2564, 500639.8.peg.2948, 500639.8.peg.344, 500639.8.peg.3607, 500639.8.peg.3623, 500639.8.peg.3649, 500639.8.peg.4112, 500639.8.peg.4171, 500639.8.peg.71, 500639.8.peg.921, 500639.8.peg.1034, 500639.8.peg.1036, 500639.8.peg.1037, 500639.8.peg.1038, 500639.8.peg.1039, 500639.8.peg.1122, 500639.8.peg.1743, 500639.8.peg.1751, 500639.8.peg.183, 500639.8.peg.2024, 500639.8.peg.2046, 500639.8.peg.2194, 500639.8.peg.2560, 500639.8.peg.257, 500639.8.peg.2673, 500639.8.peg.2674, 500639.8.peg.2734, 500639.8.peg.2735, 500639.8.peg.2763, 500639.8.peg.2764, 500639.8.peg.2765, 500639.8.peg.2932, 500639.8.peg.2933, 500639.8.peg.2969, 500639.8.peg.2970, 500639.8.peg.3008, 500639.8.peg.3154, 500639.8.peg.3161, 500639.8.peg.3163, 500639.8.peg.3164, 500639.8.peg.3165, 500639.8.peg.3166, 500639.8.peg.3168, 500639.8.peg.3169, 500639.8.peg.3170, 500639.8.peg.3171, 500639.8.peg.3172, 500639.8.peg.3173, 500639.8.peg.3174, 500639.8.peg.3175, 500639.8.peg.3176, 500639.8.peg.3177, 500639.8.peg.3178, 500639.8.peg.3179, 500639.8.peg.3180, 500639.8.peg.3181, 500639.8.peg.3182, 500639.8.peg.3183, 500639.8.peg.3184, 500639.8.peg.3185, 500639.8.peg.3186, 500639.8.peg.3187, 500639.8.peg.3188, 500639.8.peg.3208, 500639.8.peg.3211, 500639.8.peg.3303, 500639.8.peg.334, 500639.8.peg.340, 500639.8.peg.3450, 500639.8.peg.359, 500639.8.peg.3648, 500639.8.peg.3766, 500639.8.peg.3785, 500639.8.peg.3786, 500639.8.peg.3814, 500639.8.peg.3834, 500639.8.peg.3835, 500639.8.peg.3959, 500639.8.peg.3961, 500639.8.peg.3962, 500639.8.peg.4113, 500639.8.peg.502, 500639.8.peg.505, 500639.8.peg.629, 500639.8.peg.751, 500639.8.peg.786, 500639.8.peg.911, 500639.8.peg.153, 500639.8.peg.2559, 500639.8.peg.2702, 500639.8.peg.2766, 500639.8.peg.2767, 500639.8.peg.308, 500639.8.peg.3162, 500639.8.peg.3209, 500639.8.peg.3643, 500639.8.peg.3651, 500639.8.peg.3770

Subsystem: Exchange/demand reaction